A KEGG organism pathway
Organism: Novilysobacter luteus (Prokaryotes > Bacteria > other Gammaproteobacteria > Novilysobacter)
Derived from the reference map by orthology, which does not show that the pathway is active here.

Reaction sequence 1
Step 1: Pyruvate + Thiamin diphosphate => 2-(alpha-Hydroxyethyl)thiamine diphosphate. Pyruvate + Thiamin diphosphate <=> 2-(alpha-Hydroxyethyl)thiamine diphosphate + CO2 (R00014, EC 1.2.4.1). Catalysed by pyruvate dehydrogenase E1 component: aceE (LYB30171_00355).
Step 2: 2-(alpha-Hydroxyethyl)thiamine diphosphate + Enzyme N6-(lipoyl)lysine <=> [Dihydrolipoyllysine-residue acetyltransferase] S-acetyldihydrolipoyllysine + Thiamin diphosphate (R03270, EC 1.2.4.1). Catalysed by pyruvate dehydrogenase E1 component: aceE.
Step 3: [Dihydrolipoyllysine-residue acetyltransferase] S-acetyldihydrolipoyllysine => Acetyl-CoA + Enzyme N6-(dihydrolipoyl)lysine. Acetyl-CoA + Enzyme N6-(dihydrolipoyl)lysine <=> CoA + [Dihydrolipoyllysine-residue acetyltransferase] S-acetyldihydrolipoyllysine (R02569, EC 2.3.1.12). Catalysed by pyruvate dehydrogenase E2 component (dihydrolipoyllysine-residue acetyltransferase): LYB30171_00423.
- Alternative to steps 1-3: Pyruvate => Acetyl-CoA. Pyruvate + CoA + NAD+ <=> Acetyl-CoA + CO2 + NADH + H+ (R00209, EC 1.2.1.104). Catalysed by pyruvate dehydrogenase E1 component: aceE; dihydrolipoyl dehydrogenase: sthA (LYB30171_00425), lpd (LYB30171_01491); pyruvate dehydrogenase E2 component (dihydrolipoyllysine-residue acetyltransferase): LYB30171_00423.
Step 4: Enzyme N6-(dihydrolipoyl)lysine <=> Enzyme N6-(lipoyl)lysine. Enzyme N6-(dihydrolipoyl)lysine + NAD+ <=> Enzyme N6-(lipoyl)lysine + NADH + H+ (R07618, EC 1.8.1.4). Catalysed by dihydrolipoyl dehydrogenase: sthA, lpd.

Reaction sequence 2
Step 1: Octanoyl-[acp] => [Lipoyl-carrier protein E2]-N6-octanoyl-L-lysine. Octanoyl-[acp] + Lipoyl-carrier protein E2 <=> [Lipoyl-carrier protein E2]-N6-octanoyl-L-lysine + Acyl-carrier protein (R12427, EC 2.3.1.181). Catalysed by lipoyl(octanoyl) transferase: lipB (LYB30171_02402).
Step 2: [Lipoyl-carrier protein E2]-N6-octanoyl-L-lysine => Enzyme N6-(dihydrolipoyl)lysine. [Lipoyl-carrier protein E2]-N6-octanoyl-L-lysine + [Fe-S] cluster scaffold protein carrying a [4Fe-4S]2+ cluster + 2 S-Adenosyl-L-methionine + 2 Reduced [2Fe-2S] ferredoxin + 8 H+ <=> Enzyme N6-(dihydrolipoyl)lysine + [Fe-S] cluster scaffold protein + 2 Hydrogen sulfide + 4 Fe2+ + 2 L-Methionine + 2 5'-Deoxyadenosine + 2 Oxidized [2Fe-2S] ferredoxin (R12423, EC 2.8.1.8). Catalysed by lipoyl synthase: lipA (LYB30171_02401).
Step 3: From the substrate of step 1: Octanoyl-[acp] => [Glycine cleavage system H]-N6-octanoyl-L-lysine. Octanoyl-[acp] + Glycine cleavage system H <=> [Glycine cleavage system H]-N6-octanoyl-L-lysine + Acyl-carrier protein (R12428, EC 2.3.1.181). Catalysed by lipoyl(octanoyl) transferase: lipB.
Step 4: [Glycine cleavage system H]-N6-octanoyl-L-lysine => Dihydrolipoylprotein. [Glycine cleavage system H]-N6-octanoyl-L-lysine + [Fe-S] cluster scaffold protein carrying a [4Fe-4S]2+ cluster + 2 S-Adenosyl-L-methionine + 2 Reduced [2Fe-2S] ferredoxin + 8 H+ <=> Dihydrolipoylprotein + [Fe-S] cluster scaffold protein + 2 Hydrogen sulfide + 4 Fe2+ + 2 L-Methionine + 2 5'-Deoxyadenosine + 2 Oxidized [2Fe-2S] ferredoxin (R12424, EC 2.8.1.8). Catalysed by lipoyl synthase: lipA.

Reaction sequence 3
Step 1: Glycine + Lipoylprotein <=> [Protein]-S8-aminomethyldihydrolipoyllysine + CO2 (R03425, EC 1.4.4.2). Catalysed by glycine cleavage system P protein (glycine dehydrogenase): gcvP (LYB30171_01911).
Step 2: [Protein]-S8-aminomethyldihydrolipoyllysine + Tetrahydrofolate <=> Dihydrolipoylprotein + 5,10-Methylenetetrahydrofolate + Ammonia (R04125, EC 2.1.2.10). Catalysed by glycine cleavage system T protein (aminomethyltransferase): gcvT (LYB30171_00736).
Step 3: Dihydrolipoylprotein <=> Lipoylprotein. Dihydrolipoylprotein + NAD+ <=> Lipoylprotein + NADH + H+ (R03815, EC 1.8.1.4). Catalysed by dihydrolipoyl dehydrogenase: sthA, lpd.
Step 4: From the substrate of step 2: Glycine + Tetrahydrofolate => Ammonia + 5,10-Methylenetetrahydrofolate. Glycine + Tetrahydrofolate + NAD+ <=> 5,10-Methylenetetrahydrofolate + Ammonia + CO2 + NADH + H+ (R01221, EC 1.4.1.27). Catalysed by glycine cleavage system P protein (glycine dehydrogenase): gcvP; dihydrolipoyl dehydrogenase: sthA, lpd; glycine cleavage system T protein (aminomethyltransferase): gcvT; glycine cleavage system H protein: gcvH (LYB30171_00737).

Further reactions
- Links Enzyme N6-(dihydrolipoyl)lysine + 2-Methylpropanoyl-CoA and [Dihydrolipoyllysine-residue (2-methylpropanoyl)transferase] S-(2-methylpropanoyl)dihydrolipoyllysine. 2-Methylpropanoyl-CoA + Enzyme N6-(dihydrolipoyl)lysine <=> CoA + [Dihydrolipoyllysine-residue (2-methylpropanoyl)transferase] S-(2-methylpropanoyl)dihydrolipoyllysine (R02662, EC 2.3.1.168). Catalysed by 2-oxoisovalerate dehydrogenase E2 component (dihydrolipoyl transacylase): pdhC (LYB30171_02354).
- Links Enzyme N6-(dihydrolipoyl)lysine + (S)-2-Methylbutanoyl-CoA and [Dihydrolipoyllysine-residue (2-methylpropanoyl)transferase] S-(2-methylbutanoyl)dihydrolipoyllysine. (S)-2-Methylbutanoyl-CoA + Enzyme N6-(dihydrolipoyl)lysine <=> CoA + [Dihydrolipoyllysine-residue (2-methylpropanoyl)transferase] S-(2-methylbutanoyl)dihydrolipoyllysine (R03174, EC 2.3.1.168). Catalysed by 2-oxoisovalerate dehydrogenase E2 component (dihydrolipoyl transacylase): pdhC.
- Links Enzyme N6-(dihydrolipoyl)lysine + 3-Methylbutanoyl-CoA and [Dihydrolipoyllysine-residue (2-methylpropanoyl)transferase] S-(3-methylbutanoyl)dihydrolipoyllysine. 3-Methylbutanoyl-CoA + Enzyme N6-(dihydrolipoyl)lysine <=> CoA + [Dihydrolipoyllysine-residue (2-methylpropanoyl)transferase] S-(3-methylbutanoyl)dihydrolipoyllysine (R04097, EC 2.3.1.168). Catalysed by 2-oxoisovalerate dehydrogenase E2 component (dihydrolipoyl transacylase): pdhC.
- 2-Oxoglutarate + Thiamin diphosphate => 3-Carboxy-1-hydroxypropyl-ThPP. 2-Oxoglutarate + Thiamin diphosphate <=> 3-Carboxy-1-hydroxypropyl-ThPP + CO2 (R00621, EC 1.2.4.2). Catalysed by 2-oxoglutarate dehydrogenase E1 component: sucA (LYB30171_01489).
- 3-Carboxy-1-hydroxypropyl-ThPP + Enzyme N6-(lipoyl)lysine <=> [Dihydrolipoyllysine-residue succinyltransferase] S-succinyldihydrolipoyllysine + Thiamin diphosphate (R03316, EC 1.2.4.2). Catalysed by 2-oxoglutarate dehydrogenase E1 component: sucA.
- Links Thiamin diphosphate + 3-Methyl-2-oxobutanoic acid and 2-Methyl-1-hydroxypropyl-ThPP. 3-Methyl-2-oxobutanoic acid + Thiamin diphosphate <=> 2-Methyl-1-hydroxypropyl-ThPP + CO2 (R07599, EC 1.2.4.4). Catalysed by 2-oxoisovalerate dehydrogenase E1 component subunit alpha: pdhA (LYB30171_02352); 2-oxoisovalerate dehydrogenase E1 component subunit beta: pdhB (LYB30171_02353); 2-oxoisovalerate dehydrogenase E1 component: dxs_2 (LYB30171_01262).
- Links 2-Methyl-1-hydroxypropyl-ThPP + Enzyme N6-(lipoyl)lysine and Thiamin diphosphate + [Dihydrolipoyllysine-residue (2-methylpropanoyl)transferase] S-(2-methylpropanoyl)dihydrolipoyllysine. 2-Methyl-1-hydroxypropyl-ThPP + Enzyme N6-(lipoyl)lysine <=> [Dihydrolipoyllysine-residue (2-methylpropanoyl)transferase] S-(2-methylpropanoyl)dihydrolipoyllysine + Thiamin diphosphate (R07600, EC 1.2.4.4). Catalysed by 2-oxoisovalerate dehydrogenase E1 component subunit alpha: pdhA; 2-oxoisovalerate dehydrogenase E1 component subunit beta: pdhB; 2-oxoisovalerate dehydrogenase E1 component: dxs_2.
- Links Thiamin diphosphate + 4-Methyl-2-oxopentanoate and 3-Methyl-1-hydroxybutyl-ThPP. 4-Methyl-2-oxopentanoate + Thiamin diphosphate <=> 3-Methyl-1-hydroxybutyl-ThPP + CO2 (R07601, EC 1.2.4.4). Catalysed by 2-oxoisovalerate dehydrogenase E1 component subunit alpha: pdhA; 2-oxoisovalerate dehydrogenase E1 component subunit beta: pdhB; 2-oxoisovalerate dehydrogenase E1 component: dxs_2.
- Links 3-Methyl-1-hydroxybutyl-ThPP + Enzyme N6-(lipoyl)lysine and Thiamin diphosphate + [Dihydrolipoyllysine-residue (2-methylpropanoyl)transferase] S-(3-methylbutanoyl)dihydrolipoyllysine. 3-Methyl-1-hydroxybutyl-ThPP + Enzyme N6-(lipoyl)lysine <=> [Dihydrolipoyllysine-residue (2-methylpropanoyl)transferase] S-(3-methylbutanoyl)dihydrolipoyllysine + Thiamin diphosphate (R07602, EC 1.2.4.4). Catalysed by 2-oxoisovalerate dehydrogenase E1 component subunit alpha: pdhA; 2-oxoisovalerate dehydrogenase E1 component subunit beta: pdhB; 2-oxoisovalerate dehydrogenase E1 component: dxs_2.
- Links Thiamin diphosphate + (S)-3-Methyl-2-oxopentanoic acid and 2-Methyl-1-hydroxybutyl-ThPP. (S)-3-Methyl-2-oxopentanoic acid + Thiamin diphosphate <=> 2-Methyl-1-hydroxybutyl-ThPP + CO2 (R07603, EC 1.2.4.4). Catalysed by 2-oxoisovalerate dehydrogenase E1 component subunit alpha: pdhA; 2-oxoisovalerate dehydrogenase E1 component subunit beta: pdhB; 2-oxoisovalerate dehydrogenase E1 component: dxs_2.
- Links 2-Methyl-1-hydroxybutyl-ThPP + Enzyme N6-(lipoyl)lysine and Thiamin diphosphate + [Dihydrolipoyllysine-residue (2-methylpropanoyl)transferase] S-(2-methylbutanoyl)dihydrolipoyllysine. 2-Methyl-1-hydroxybutyl-ThPP + Enzyme N6-(lipoyl)lysine <=> [Dihydrolipoyllysine-residue (2-methylpropanoyl)transferase] S-(2-methylbutanoyl)dihydrolipoyllysine + Thiamin diphosphate (R07604, EC 1.2.4.4). Catalysed by 2-oxoisovalerate dehydrogenase E1 component subunit alpha: pdhA; 2-oxoisovalerate dehydrogenase E1 component subunit beta: pdhB; 2-oxoisovalerate dehydrogenase E1 component: dxs_2.
- [Dihydrolipoyllysine-residue succinyltransferase] S-glutaryldihydrolipoyllysine => Enzyme N6-(dihydrolipoyl)lysine + Glutaryl-CoA. Glutaryl-CoA + Enzyme N6-(dihydrolipoyl)lysine <=> CoA + [Dihydrolipoyllysine-residue succinyltransferase] S-glutaryldihydrolipoyllysine (R02571, EC 2.3.1.61). Catalysed by 2-oxoglutarate dehydrogenase E2 component (dihydrolipoamide succinyltransferase): sucB (LYB30171_01490).
- [Dihydrolipoyllysine-residue succinyltransferase] S-succinyldihydrolipoyllysine => Succinyl-CoA + Enzyme N6-(dihydrolipoyl)lysine. Succinyl-CoA + Enzyme N6-(dihydrolipoyl)lysine <=> CoA + [Dihydrolipoyllysine-residue succinyltransferase] S-succinyldihydrolipoyllysine (R02570, EC 2.3.1.61). Catalysed by 2-oxoglutarate dehydrogenase E2 component (dihydrolipoamide succinyltransferase): sucB.
- (R)-Lipoate => Lipoyl-AMP. ATP + (R)-Lipoate <=> Diphosphate + Lipoyl-AMP (R07770, EC 6.3.1.20). Catalysed by lipoate---protein ligase: lipM (LYB30171_01170).
- Octanoic acid => [Lipoyl-carrier protein E2]-N6-octanoyl-L-lysine. ATP + Octanoic acid + Lipoyl-carrier protein E2 <=> [Lipoyl-carrier protein E2]-N6-octanoyl-L-lysine + AMP + Diphosphate (R12429, EC 6.3.1.20). Catalysed by lipoate---protein ligase: lipM.
- (R)-Lipoate => Lipoylprotein. ATP + (R)-Lipoate + Glycine cleavage system H <=> Lipoylprotein + AMP + Diphosphate (R12433, EC 6.3.1.20). Catalysed by lipoate---protein ligase: lipM.
- Dihydrolipoate => Dihydrolipoyl-AMP. ATP + Dihydrolipoate <=> Dihydrolipoyl-AMP + Diphosphate (R12434). Catalysed by lipoate---protein ligase: lipM.
- (R)-Lipoate => Enzyme N6-(lipoyl)lysine. ATP + (R)-Lipoate + Lipoyl-carrier protein E2 <=> Enzyme N6-(lipoyl)lysine + AMP + Diphosphate (R12449, EC 6.3.1.20). Catalysed by lipoate---protein ligase: lipM.

Name of this pathway: Lipoic acid metabolism - Novilysobacter luteus
KEGG pathway llz00785
Class: Metabolism > Metabolism of cofactors and vitamins

Modules complete in this genome
- Glycine cleavage system (M00621)
- Pyruvate oxidation, pyruvate => acetyl-CoA (M00307)
- Lipoic acid biosynthesis, plants and bacteria, octanoyl-ACP => dihydrolipoyl-E2/H (M00881)
